beta-Lactam resistance - Dichelobacter nodosus
KEGG pathway dno01501
Organism: Dichelobacter nodosus (Prokaryotes > Bacteria > other Gammaproteobacteria > Dichelobacter)
Projected from a reference pathway through KEGG orthologs, so not all of it need apply to this organism.
Class: Human Diseases > Drug resistance: antimicrobial

The beta-lactam antibiotics are the most widely used group of antibiotics, which exert their effect by interfering with the structural crosslinking of peptidoglycans in bacterial cell walls. Over the past decades, a rapid increase in the number of beta-lactam-resistant clinical isolates is observed. Bacterial resistance to beta-lactam antibiotics can be achieved by any of the following strategies: producing inactivating enzymes called beta-lactamases, altering the beta-lactam targets of penicillin-binding proteins (PBPs), reducing transport of beta-lactams into the periplasmic space via changes in porins, and using the mechanisms for exclusion of beta-lactams by way of efflux pumps. Resistance may result from intrinsic properties of organisms, through gene mutations, and through plasmid- and transposon-specified genes.

Interactions and regulation (reference wiring, genes placed by orthology)
- Key: -> activation, -| inhibition, => induced expression, =| repressed expression, --- binding, -+- dissociation, ..> indirect effect, -/- lost interaction, ... state change.
- DNO_1203 [penP] -| beta-Lactam antibiotics
- beta-Lactam antibiotics -| DNO_0964 [mrdA]; ftsI; the complex of acrF + DNO_1190 [acrA] + DNO_1192 [oprM]
- beta-Lactam antibiotics -> DNO_1314 [ampG]; DNO_0452 [oppA] group (DNO_0452 [oppA], DNO_0454 [oppB], DNO_0455 [oppC], DNO_0456 [oppF]) (indirect effect)
- DNO_0452 [oppA] group -> DNO_0021 [nagZ] (indirect effect)
- DNO_1314 [ampG] -> DNO_0021 [nagZ] (indirect effect)

Genes
- DNO_1314: AmpG family permaese [K08218]
- DNO_0021: beta-hexosaminidase [K01207; EC 3.2.1.52]
- DNO_0452: oligopeptide transport protein [K15580]
- DNO_0454: ABC transporter family protein [K15581]
- DNO_0455: ABC transporter family protein [K15582]
- DNO_0456: ABC transporter domain protein [K10823, K15583]
- DNO_1203: hypothetical protein [K17836; EC 3.5.2.6]
- DNO_1190: HlyD family secretion protein [K03585]
- acrF (DNO_1191): mutidrug efflux protein [K18138]
- DNO_1192: outer membrane multidrug efflux protein [K18139]
- DNO_0964: penicillin-binding protein 2 [K05515; EC 3.4.16.4]
- ftsI (DNO_0987): cell division protein FtsI [K03587; EC 3.4.16.4]
